MapMan bin: Nutrient uptake > nitrogen assimilation > ammonium assimilation > glutamine synthetase activities > plastidial glutamine synthetase (GLN2)
Species: Saccharum spontaneum
Database: MapMan bin assignment (PLAZA 5.0)
Identifier: 25.1.4.1.2
Parent bin: Nutrient uptake > nitrogen assimilation > ammonium assimilation > glutamine synthetase activities

Genes assigned to this bin (2):
- Sspon.05G0021990-1B
- Sspon.05G0021990-2C
